# Enzyme classification > EC_1 oxidoreductases > EC_1.2 oxidoreductase acting on aldehyde or oxo group of donor

Organism: Vanilla planifolia
Source: MapMan bin assignment (PLAZA 5.0)

Genes assigned to this bin (6):
- HPP92_005956
- HPP92_008679
- HPP92_008680
- HPP92_009277
- HPP92_025611
- HPP92_027073

Identifier: 50.1.2
Parent bin: Enzyme classification > EC_1 oxidoreductases
